Malonyl-CoA biosynthesis in Afipia clevelandensis ATCC 49720

Class: Lipid metabolism. Proteins placed by automatic annotation (unreviewed entries).

Sub-pathway: malonyl-CoA from acetyl-CoA
Step 1 of 1: biotin carboxylase (EC 6.3.4.14). Genes: HMPREF9696_01113 (K8PD33)
  N(6)-biotinyl-L-lysyl-[protein] + hydrogencarbonate + ATP = N(6)-carboxybiotinyl-L-lysyl-[protein] + ADP + phosphate + H(+) [RHEA:13501]
Step 1 of 1: acetyl-CoA carboxytransferase (EC 2.1.3.15). Genes: accD (HMPREF9696_03187, K8NVF1), accA (HMPREF9696_02790, K8P1V6)
  N(6)-carboxybiotinyl-L-lysyl-[protein] + acetyl-CoA = N(6)-biotinyl-L-lysyl-[protein] + malonyl-CoA [RHEA:54728]
